One subsystem of AGORA2 Raoultella planticola ATCC 33531, a genome-scale metabolic model of Raoultella planticola ATCC 33531, version 2.01: 6 reactions and 15 genes.

1. 8-amino-7-oxononanoate synthase, EC 2.3.1.47
   L-alanine + H+ + Pimeloyl-CoA ⇌ 8-Amino-7-oxononanoate + CO2 + CoA  (cytosol)
   Genes: g.242501.CDS.4346
   MetaNetX MNXR733

2. adenosylmethionine-8-amino-7-oxononanoate transaminase, EC 2.6.1.62
   8-Amino-7-oxononanoate + S-Adenosyl-L-methionine ⇌ S-Adenosyl-4-methylthio-2-oxobutanoate + 7,8-Diaminononanoate  (cytosol)
   Genes: g.242501.CDS.4204 or g.242501.CDS.4524
   MetaNetX MNXR700

3. dethiobiotin synthase, EC 6.3.3.3
   ATP + CO2 + 7,8-Diaminononanoate → ADP + Dethiobiotin + 3 H+ + phosphate  (cytosol)
   Genes: g.242501.CDS.3068
   MetaNetX MNXR1455

4. Biotin synthase, EC 2.8.1.6
   S-Adenosyl-L-methionine + Dethiobiotin + Sulfur → Biotin + 5-Deoxyadenosine + H+ + L-methionine  (cytosol)
   Genes: g.242501.CDS.4425
   MetaNetX MNXR81823

5. biotin-carboxyl-carrier-protein:carbon-dioxide ligase (ADP-forming)
   Holocarboxylase (biotin covalent bound to Lys residue of apoC) + ATP + Bicarbonate → ADP + Carboxybiotin-carboxyl-carrier protein + H+ + phosphate  (cytosol)
   Genes: (g.242501.CDS.2062 or g.242501.CDS.1263) and g.242501.CDS.455 and (g.242501.CDS.2431 or g.242501.CDS.1081 or g.242501.CDS.2167) and unknown gene

6. Biotinidase (Biotin), EC 3.5.1.12
   Biocytin + H2O → Biotin + L-lysine  (cytosol)
   Genes: g.242501.CDS.1150 or g.242501.CDS.659 or g.242501.CDS.2184 or g.242501.CDS.3245
   MetaNetX MNXR96331

Genes: g.242501.CDS.4204, g.242501.CDS.4524, g.242501.CDS.4346, g.242501.CDS.2062, g.242501.CDS.1263, g.242501.CDS.455, g.242501.CDS.2431, g.242501.CDS.1081, g.242501.CDS.2167, g.242501.CDS.1150, g.242501.CDS.659, g.242501.CDS.2184, g.242501.CDS.3245, g.242501.CDS.4425, g.242501.CDS.3068

Subsystem: Biotin metabolism